FUT9: predicted functional interactions
Reactome functional interaction network. Organism: Homo sapiens.

FUT9 has a predicted functional interaction (classifier score) with FUT5 (0.90), FUT6 (0.90).